Pathway: Nitrogen metabolism - Sulfurihydrogenibium sp. YO3AOP1
KEGG pathway sul00910
Organism: Sulfurihydrogenibium sp. YO3AOP1 (Prokaryotes > Bacteria > Aquificota > Sulfurihydrogenibium)
Derived from the reference map by orthology, which does not show that the pathway is active here.
Class: Metabolism > Energy metabolism

Assimilatory nitrate reduction, nitrate => ammonia (module M00531, complete in this genome):
1. Nitrate => Nitrite. Nitrite + H2O + 2 Oxidized ferredoxin <=> Nitrate + 2 Reduced ferredoxin (R00791, EC 1.7.7.2). Catalysed by ferredoxin-nitrate reductase: SYO3AOP1_0053. Alternatively: Nitrite + Acceptor + H2O <=> Nitrate + Reduced acceptor (R00798, EC 1.7.99.-). Catalysed by nitrate reductase (cytochrome): SYO3AOP1_0438; nitrate reductase (cytochrome), electron transfer subunit: SYO3AOP1_0441.
2. Nitrite => Ammonia. Ammonia + 2 H2O + 6 Oxidized ferredoxin <=> Nitrite + 6 Reduced ferredoxin + 6 H+ (R00790, EC 1.7.7.1). Catalysed by ferredoxin-nitrite reductase: SYO3AOP1_0048.

Denitrification, nitrate => nitrogen (module M00529, partly present):
1. Nitrate <=> Nitrite. Reaction R00798 (SYO3AOP1_0438, SYO3AOP1_0441), as in step 1 of module M00531.
Alternative to step 1: Nitrate => Nitrite. 2 Ferrocytochrome + Nitrate <=> 2 Ferricytochrome + Nitrite + H2O (R03071, EC 1.9.6.1). Catalysed by nitrate reductase (cytochrome): SYO3AOP1_0438.
2. Nitrite => Nitric oxide. Nitric oxide + H2O + Ferricytochrome c <=> Nitrite + Ferrocytochrome c + H+ (R00783, EC 1.7.2.1). Catalysed by nitrite reductase (NO-forming) / hydroxylamine reductase: SYO3AOP1_0462. Alternatively: Nitric oxide + H2O + Oxidized azurin <=> Nitrite + Reduced azurin + H+ (R00785, EC 1.7.2.1). Catalysed by nitrite reductase (NO-forming) / hydroxylamine reductase: SYO3AOP1_0462.
3. Nitric oxide => Nitrous oxide. 2 Nitric oxide + 2 Ferrocytochrome c + 2 H+ <=> Nitrous oxide + 2 Ferricytochrome c + H2O (R00294, EC 1.7.2.5). Catalysed by nitric oxide reductase subunit B: SYO3AOP1_0472.
4. Nitrous oxide => Nitrogen. Reaction R02804. No gene is listed for this step.

Further reactions:
Ammonia => L-Glutamine. ATP + L-Glutamate + Ammonia <=> ADP + Orthophosphate + L-Glutamine (R00253, EC 6.3.1.2). Catalysed by glutamine synthetase: SYO3AOP1_1073.
L-Glutamate <=> Ammonia. L-Glutamate + NADP+ + H2O <=> 2-Oxoglutarate + Ammonia + NADPH + H+ (R00248, EC 1.4.1.13). Catalysed by glutamate synthase (NADPH) large chain: SYO3AOP1_1117; glutamate synthase (NADPH) small chain: SYO3AOP1_0539.
L-Glutamine => L-Glutamate. 2 L-Glutamate + NADP+ <=> L-Glutamine + 2-Oxoglutarate + NADPH + H+ (R00114, EC 1.4.1.13). Catalysed by glutamate synthase (NADPH) large chain: SYO3AOP1_1117; glutamate synthase (NADPH) small chain: SYO3AOP1_0539.
CO2 => HCO3-. HCO3- + H+ <=> CO2 + H2O (R10092, EC 4.2.1.1). Catalysed by carbonic anhydrase: SYO3AOP1_1765; carbonic anhydrase: SYO3AOP1_0578.
Hydroxylamine => Ammonia. Ammonia + NAD+ + H2O <=> Hydroxylamine + NADH + H+ (R00143, EC 1.7.99.1). Catalysed by nitrite reductase (NO-forming) / hydroxylamine reductase: SYO3AOP1_0462.
2-Nitropropane => Nitrite. Ethylnitronate + Oxygen + Reduced FMN <=> Acetaldehyde + Nitrite + FMN + H2O (R00025, EC 1.13.12.16). Catalysed by nitronate monooxygenase: SYO3AOP1_0405.

Other genes on the map:
SYO3AOP1_0056: NO3-/NO2-ABC transporter [K15576]
SYO3AOP1_0055: nitrate ABC transporter, inner membrane subunit [K15577]
SYO3AOP1_0054: nitrate ABC transporter, ATPase subunits C and D [K15578; EC 7.3.2.4]

Modules complete in this genome:
Assimilatory nitrate reduction, nitrate => ammonia (M00531)
